A KEGG organism pathway
Organism: Enterococcus innesii (Prokaryotes > Bacteria > Bacilli > Enterococcus)
Projected from a reference pathway through KEGG orthologs, so not all of it need apply to this organism.

Reaction sequence 1
(1) L-Glutamate => L-Glutamyl 5-phosphate. ATP + L-Glutamate <=> ADP + L-Glutamyl 5-phosphate (R00239, EC 2.7.2.11). Catalysed by glutamate 5-kinase: proB (ENLAB_18500).
(2) L-Glutamyl 5-phosphate => L-Glutamate 5-semialdehyde. L-Glutamate 5-semialdehyde + Orthophosphate + NADP+ <=> L-Glutamyl 5-phosphate + NADPH + H+ (R03313, EC 1.2.1.41). Catalysed by glutamate-5-semialdehyde dehydrogenase: proA (ENLAB_18490).
(3) L-Glutamate 5-semialdehyde <=> (S)-1-Pyrroline-5-carboxylate. L-Glutamate 5-semialdehyde <=> (S)-1-Pyrroline-5-carboxylate + H2O (R03314). Non-enzymatic.
(4) (S)-1-Pyrroline-5-carboxylate <=> L-Proline. L-Proline + NADP+ <=> (S)-1-Pyrroline-5-carboxylate + NADPH + H+ (R01251, EC 1.5.1.2). Catalysed by pyrroline-5-carboxylate reductase: proC (ENLAB_22830).

Further reactions
- (S)-1-Pyrroline-5-carboxylate <=> L-Proline. L-Proline + NAD+ <=> (S)-1-Pyrroline-5-carboxylate + NADH + H+ (R01248, EC 1.5.1.2). Catalysed by pyrroline-5-carboxylate reductase: proC.
- 4-Guanidinobutanamide => 4-Guanidinobutanoate. 4-Guanidinobutanamide + H2O <=> 4-Guanidinobutanoate + Ammonia (R03180, EC 3.5.1.4). Catalysed by amidase: ENLAB_09680.
- Putrescine => N-Acetylputrescine. Acetyl-CoA + Putrescine <=> CoA + N-Acetylputrescine (R01154, EC 2.3.1.57). Catalysed by diamine N-acetyltransferase: ENLAB_04610.
- Creatinine => N-Methylhydantoin. Creatinine + H2O <=> N-Methylhydantoin + Ammonia (R02922, EC 3.5.4.21). Catalysed by cytosine/creatinine deaminase: ENLAB_07610.
- N-Methylhydantoin <=> N-Carbamoylsarcosine. ATP + N-Methylhydantoin + 2 H2O <=> ADP + Orthophosphate + N-Carbamoylsarcosine (R03187, EC 3.5.2.14). Catalysed by N-methylhydantoinase A: ENLAB_03960.
- L-1-Pyrroline-3-hydroxy-5-carboxylate => Hydroxyproline. Hydroxyproline + NAD+ <=> L-1-Pyrroline-3-hydroxy-5-carboxylate + NADH + H+ (R03291, EC 1.5.1.2). Catalysed by pyrroline-5-carboxylate reductase: proC.
- L-1-Pyrroline-3-hydroxy-5-carboxylate => Hydroxyproline. Hydroxyproline + NADP+ <=> L-1-Pyrroline-3-hydroxy-5-carboxylate + NADPH + H+ (R03293, EC 1.5.1.2). Catalysed by pyrroline-5-carboxylate reductase: proC.
- L-erythro-4-Hydroxyglutamate => (4R)-4-Hydroxy-2-oxoglutarate. D-Aspartate + (4R)-4-Hydroxy-2-oxoglutarate <=> Oxaloacetate + L-erythro-4-Hydroxyglutamate (R05053, EC 2.6.1.21). Catalysed by D-alanine transaminase: ENLAB_00250.

Name of this pathway: Arginine and proline metabolism - Enterococcus innesii
KEGG pathway eie00330
Class: Metabolism > Amino acid metabolism

Modules complete in this genome
- Proline biosynthesis, glutamate => proline (M00015)
